EMBL GEMs Stenoxybacter acetivorans DSM 19021: Valine, leucine, and isoleucine metabolism
Organism: Stenoxybacter acetivorans DSM 19021
17 reactions and 12 genes.
The model file names no subsystems; reactions are grouped by the subsystem or pathway that their identifiers have in BiGG, VMH, KEGG or MetaCyc, so a group may be only a fragment of its pathway.

- H2O + (S)-3-Hydroxyisobutyryl-CoA => Coenzyme A + H+ + 3-Hydroxy-2-methylpropanoate in the cytosol. 3-hydroxyisobutyryl-CoA hydrolase (EC 3.1.2.4), no gene assigned.
- H+ + 2 Pyruvate => (S)-2-Acetolactate + CO2 in the cytosol. Acetolactate synthase (EC 2.2.1.6), encoded by WP_037588521.1 and WP_084224490.1.
- (R)-2,3-Dihydroxy-3-methylbutanoate + Nicotinamide adenine dinucleotide phosphate <=> (S)-2-Acetolactate + H+ + Nicotinamide adenine dinucleotide phosphate - reduced in the cytosol. Ketol-acid reductoisomerase (2,3-dihydroxy-3-methylbutanoate) (EC 1.1.1.86), encoded by WP_037587381.1.
- O2 + 2 Isobutyryl-CoA => 2 H2O + 2 2-Methylprop-2-enoyl-CoA in the cytosol. Acyl CoA dehydrogenase  isobutyryl CoA (EC 1.3.99.2), encoded by WP_037585227.1.
- (R)-2,3-Dihydroxy-3-methylbutanoate => 3-Methyl-2-oxobutanoate + H2O in the cytosol. Dihydroxy-acid dehydratase (2,3-dihydroxy-3-methylbutanoate) (EC 4.2.1.9), encoded by WP_037587037.1.
- 3-Methyl-2-oxobutanoate + Acetyl-CoA + H2O => 3-Carboxy-3-hydroxy-4-methylpentanoate + Coenzyme A + H+ in the cytosol. 2-isopropylmalate synthase (EC 2.3.3.13), encoded by WP_037588284.1.
- 2-Isopropylmaleate + H2O <=> 3-Carboxy-3-hydroxy-4-methylpentanoate in the cytosol. 2-isopropylmalate hydratase (EC 4.2.1.33), encoded by WP_037586068.1 or (WP_037586066.1 and WP_037586068.1).
- 2-Oxoglutarate + L-Valine <=> 3-Methyl-2-oxobutanoate + L-Glutamate in the cytosol. Valine transaminase (EC 2.6.1.6), encoded by WP_037587162.1.
- 2-Oxoglutarate + L-Isoleucine <=> (S)-3-Methyl-2-oxopentanoate + L-Glutamate in the cytosol. Isoleucine transaminase (EC 2.6.1.42), encoded by WP_037587162.1.
- 4-Methyl-2-oxopentanoate + L-Glutamate => 2-Oxoglutarate + L-Leucine in the cytosol. Leucine transaminase (irreversible) (EC 2.6.1.67), encoded by WP_037586496.1 or WP_037587162.1.
- 3-Carboxy-2-hydroxy-4-methylpentanoate + Nicotinamide adenine dinucleotide => 3-Carboxy-4-methyl-2-oxopentanoate + H+ + Nicotinamide adenine dinucleotide - reduced in the cytosol. 3-isopropylmalate dehydrogenase (EC 1.1.1.85), encoded by WP_037586882.1.
- 3-Carboxy-4-methyl-2-oxopentanoate + H+ => 4-Methyl-2-oxopentanoate + CO2 in the cytosol. 2-Oxo-4-methyl-3-carboxypentanoate decarboxylation (EC 1.1.1.85), spontaneous (no gene).
- 3-Carboxy-2-hydroxy-4-methylpentanoate <=> 2-Isopropylmaleate + H2O in the cytosol. 3-isopropylmalate dehydratase (EC 4.2.1.33), encoded by WP_037586068.1 or (WP_037586066.1 and WP_037586068.1).
- L-Threonine => 2-Oxobutanoate + Ammonium in the cytosol. L-threonine deaminase (EC 4.3.1.19), encoded by WP_037587511.1.
- 2-Oxobutanoate + H+ + Pyruvate => (S)-2-Aceto-2-hydroxybutanoate + CO2 in the cytosol. 2-aceto-2-hydroxybutanoate synthase (EC 2.2.1.6), encoded by WP_037588521.1 and WP_084224490.1.
- (S)-2-Aceto-2-hydroxybutanoate + H+ + Nicotinamide adenine dinucleotide phosphate - reduced <=> (R)-2,3-Dihydroxy-3-methylpentanoate + Nicotinamide adenine dinucleotide phosphate in the cytosol. Ketol-acid reductoisomerase (2-Acetolactate) (EC 1.1.1.86), encoded by WP_037587381.1.
- (R)-2,3-Dihydroxy-3-methylpentanoate => (S)-3-Methyl-2-oxopentanoate + H2O in the cytosol. Dihydroxy-acid dehydratase (2,3-dihydroxy-3-methylpentanoate) (EC 4.2.1.9), encoded by WP_037587037.1.